LPS core biosynthesis in Halioglobus maricola

Class: Bacterial outer membrane biogenesis. Proteins placed by automatic annotation (unreviewed entries).

Member: D-glycero-beta-D-manno-heptose-7-phosphate kinase (EC 2.7.1.167); D-glycero-beta-D-manno-heptose 1-phosphate adenylyltransferase (EC 2.7.7.70). Genes: hldE (EY643_00380, A0A5P9NGB1)
  D-glycero-beta-D-manno-heptose 7-phosphate + ATP = D-glycero-beta-D-manno-heptose 1,7-bisphosphate + ADP + H(+) [RHEA:27473]
  D-glycero-beta-D-manno-heptose 1-phosphate + ATP + H(+) = ADP-D-glycero-beta-D-manno-heptose + diphosphate [RHEA:27465]
Member: lipid IVA 3-deoxy-D-manno-octulosonic acid transferase (EC 2.4.99.12). Genes: EY643_00395 (A0A5P9NES1)
  lipid IVA (E. coli) + CMP-3-deoxy-beta-D-manno-octulosonate = alpha-Kdo-(2->6)-lipid IVA (E. coli) + CMP + H(+) [RHEA:28066]
Other members. Genes: rfaP (EY643_00315, A0A5P9NER1)
